RNA processing > pre-mRNA splicing > spliceosome-associated non-snRNP MOS4-associated complex (MAC) > associated components > component SYF1/MAC9
Oropetium thomaeum, MapMan bin assignment (PLAZA 5.0)

Identifier: 16.2.5.2.5
Parent bin: RNA processing > pre-mRNA splicing > spliceosome-associated non-snRNP MOS4-associated complex (MAC) > associated components

Genes assigned to this bin (1):
- Ot_Chr3_g07030
